Protein modification > peptide maturation > endomembrane system > gamma secretase complex > NCT component
Ostreococcus lucimarinus, MapMan bin assignment (Mercator4 X4, Ensembl Plants 39)

Identifier: 18.14.1.5.2
Parent bin: Protein modification > peptide maturation > endomembrane system > gamma secretase complex

Genes assigned to this bin (1):
- OSTLU_24970 (hypothetical protein)
